Tetrahydrofolate interconversion in Grimontia sedimenti

Class: One-carbon metabolism. Proteins placed by automatic annotation (unreviewed entries).

Member: glycine hydroxymethyltransferase (EC 2.1.2.1). Genes: glyA (G5S52_18835, A0A6M1RBL4)
  (6R)-5,10-methylene-5,6,7,8-tetrahydrofolate + glycine + H2O = (6S)-5,6,7,8-tetrahydrofolate + L-serine [RHEA:15481]
Member: methylenetetrahydrofolate reductase (NADH) (EC 1.5.1.54); methylenetetrahydrofolate reductase [NAD(P)H] (EC 1.5.1.20). Genes: metF (G5S52_16695, A0A6M1RFX1)
  (6S)-5-methyl-5,6,7,8-tetrahydrofolate + NAD(+) = (6R)-5,10-methylene-5,6,7,8-tetrahydrofolate + NADH + H(+) [RHEA:19821]
Member: formate--tetrahydrofolate ligase (EC 6.3.4.3). Genes: fhs (G5S52_12105, A0A6M1RFT9)
  (6S)-5,6,7,8-tetrahydrofolate + formate + ATP = (6R)-10-formyltetrahydrofolate + ADP + phosphate [RHEA:20221]
Member: methylenetetrahydrofolate dehydrogenase (NADP(+)) (EC 1.5.1.5); methenyltetrahydrofolate cyclohydrolase (EC 3.5.4.9). Genes: folD (G5S52_07265, A0A6M1RIR0)
  (6R)-5,10-methylene-5,6,7,8-tetrahydrofolate + NADP(+) = (6R)-5,10-methenyltetrahydrofolate + NADPH [RHEA:22812]
  (6R)-5,10-methenyltetrahydrofolate + H2O = (6R)-10-formyltetrahydrofolate + H(+) [RHEA:23700]
Member: methenyltetrahydrofolate cyclohydrolase (EC 3.5.4.9); methylenetetrahydrofolate dehydrogenase (NADP(+)) (EC 1.5.1.5). Genes: folD (G5S52_21710, A0A6M1RBT0)
  (6R)-5,10-methenyltetrahydrofolate + H2O = (6R)-10-formyltetrahydrofolate + H(+) [RHEA:23700]
  (6R)-5,10-methylene-5,6,7,8-tetrahydrofolate + NADP(+) = (6R)-5,10-methenyltetrahydrofolate + NADPH [RHEA:22812]
Other members. Genes: G5S52_12100 (A0A6M1RJF5)
